MapMan bin: RNA processing > pre-mRNA splicing > spliceosome-associated non-snRNP MOS4-associated complex (MAC) > recruitment to spliceosome > arginine methyltransferase (PRMT5/CAU1)
Species: Oropetium thomaeum
Database: MapMan bin assignment (PLAZA 5.0)
Identifier: 16.2.5.3.1
Parent bin: RNA processing > pre-mRNA splicing > spliceosome-associated non-snRNP MOS4-associated complex (MAC) > recruitment to spliceosome

Genes assigned to this bin (1):
- Ot_Chr1_g14325
